Hopanoid biosynthesis in Dendronalium phyllosphericum CENA369

Class: Secondary metabolite biosynthesis. Proteins placed by automatic annotation (unreviewed entries).

Other members. Genes: shc (I8752_14080, A0A8J7I9N6)
